Organism: Capsicum annuum
Source: MapMan bin assignment (PLAZA 5.0)

Genes assigned to this bin (1):
- CAN.G851.6

MapMan bin: Cell cycle organisation > organelle division > plastid division > FtsZ ring placement > assembly regulator (ARC6)
Identifier: 13.6.1.2.5
Parent bin: Cell cycle organisation > organelle division > plastid division > FtsZ ring placement
